A KEGG organism pathway
Organism: Kribbella sp. CA-293567 (Prokaryotes > Bacteria > Actinomycetota > Kribbella)
Projected from a reference pathway through KEGG orthologs, so not all of it need apply to this organism.
Only part of this genome's gene assignments is listed here.

Reactions:
- 3,5-Dihydroxyphenylglyoxylate => 3,5-Dihydroxy-phenylglycine. 3,5-Dihydroxy-phenylglycine + 2-Oxoglutarate <=> 3,5-Dihydroxyphenylglyoxylate + L-Glutamate (R06634, EC 2.6.1.103). Catalysed by (S)-3,5-dihydroxyphenylglycine transaminase: OX958_06530.
- L-Tyrosine + 4-Hydroxyphenylglyoxylate => 3-(4-Hydroxyphenyl)pyruvate + L-4-Hydroxyphenylglycine. 4-Hydroxyphenylglyoxylate + L-Tyrosine <=> L-4-Hydroxyphenylglycine + 3-(4-Hydroxyphenyl)pyruvate (R06626, EC 2.6.1.103). Catalysed by (S)-3,5-dihydroxyphenylglycine transaminase: OX958_06530.
- 3-(4-Hydroxyphenyl)pyruvate => (S)-4-Hydroxymandelate. 3-(4-Hydroxyphenyl)pyruvate + Oxygen <=> (S)-4-Hydroxymandelate + CO2 (R06632, EC 1.13.11.46). Catalysed by 4-hydroxymandelate synthase: hppD (OX958_06450).

Other genes on the map:
- OX958_34615: glycosyltransferase [K16444; EC 2.4.1.310]

The pathway described above: Biosynthesis of vancomycin group antibiotics - Kribbella sp. CA-293567
KEGG pathway kri01055
Class: Metabolism > Metabolism of terpenoids and polyketides
